Thiamine diphosphate biosynthesis in Neomonachus schauinslandi

Class: Cofactor biosynthesis. Proteins placed by automatic annotation (unreviewed entries).

Sub-pathway: thiamine diphosphate from thiamine
Step 1 of 1. Genes: TPK1 (A0A2Y9H9M1)
  thiamine + UTP = thiamine diphosphate + UMP + H(+) [RHEA:79423]
